Parkinson's disease pathway
Canis lupus familiaris, Rat Genome Database Pathway Ontology annotations

One of the most common neurodegenerative diseases that is characterized by the loss of dopaminergic neurons in the substantia nigra and the presence of cytoplasmic inclusions called Lewy bodies in surrounding neurons. Several pathways are thought to be deregulated; for instance, imbalance of iron homeostasis is believed to contribute to the pathogenesis of the condition.

Identifier: PW:0000018
Synonyms: paralysis agitans pathway; Parkinson disease pathway
Parent terms: is a neurodegenerative pathway
Evidence codes: ISO sequence orthology

Genes annotated directly (23):
- LRRK2 (leucine rich repeat kinase 2): ISO PMID:25639775
- MIR19B-1 (microRNA mir-19b-1): ISO PMID:22003392
- NR4A2 (nuclear receptor subfamily 4 group A member 2): ISO PMID:11914402
- MIR22 (microRNA mir-22): ISO PMID:21295623
- MIR132 (microRNA mir-132): ISO PMID:25553963
- PARK7 (Parkinsonism associated deglycase): ISO PMID:23766857
- NOS1 (nitric oxide synthase 1): ISO PMID:11809160
- PINK1 (PTEN induced kinase 1): ISO PMID:24735649
- MIR34B (microRNA mir-34b): ISO PMID:21558425
- MIR301A (microRNA mir-301a): ISO PMID:22003392
- DNAJC13 (DnaJ heat shock protein family (Hsp40) member C13): ISO PMID:25701813
- SYNJ1 (synaptojanin 1): ISO PMID:25302295
- FBXO7 (F-box protein 7): ISO PMID:26223426
- SNCA (synuclein alpha): ISO PMID:12122208; ISO PMID:25639775
- MIR34C (microRNA mir-34c): ISO PMID:21558425
- GBA1 (glucosylceramidase beta 1): ISO PMID:25639775
- MIR29B-1 (microRNA mir-29b-1): ISO PMID:22003392
- PRKN (parkin RBR E3 ubiquitin protein ligase): ISO PMID:14556719
- ATP13A2 (ATPase cation transporting 13A2): ISO PMID:26223426
- MIR1-2 (microRNA mir-1-2): ISO PMID:21295623
- MAOB (monoamine oxidase B): ISO PMID:9129714
- VPS35 (VPS35 retromer complex component): ISO PMID:25619244
- DNAJC6 (DnaJ heat shock protein family (Hsp40) member C6): ISO PMID:25302295
